Corynebacterium-Pseudopelargi (paromita98/RECONSTRUCTION-OF-GENOME-SCALE-METABOLIC-MODEL): Escherichia coli serotype O:1B/Salmonella enterica serotype O:42 O antigen biosynthesis
Organism: Corynebacterium pseudopelargi
3 reactions.

reaction | equation | compartment | EC | gene rule | PMID
rxn00292_c0: UDP-N-acetyl-D-glucosamine 2-epimerase | H2O + UDP-N-acetylglucosamine => UDP + N-Acetyl-D-mannosamine | cytosol | 5.1.3.14 | - | -
rxn00297_c0: UDP-N-acetyl-D-glucosamine 2-epimerase | UDP-N-acetylglucosamine <=> UDP-N-acetyl-D-mannosamine | cytosol | 5.1.3.14 | - | -
rxn01953_c0: N-acetyl-D-mannosamine N-acetylmannosaminohydrolase | H2O + UDP-N-acetyl-D-mannosamine => UDP + N-Acetyl-D-mannosamine | cytosol | 5.1.3.14 | - | -